Pathway: Amino sugar and nucleotide sugar metabolism - Australozyma saopauloensis
KEGG pathway asau00520
Organism: Australozyma saopauloensis (Eukaryotes > Fungi > Ascomycetes > Pichiomycetes)
Projected from a reference pathway through KEGG orthologs, so not all of it need apply to this organism.
Class: Metabolism > Glycan biosynthesis and metabolism

UDP-GlcNAc biosynthesis, eukaryotes, Fru-6P => UDP-GlcNAc (module M00892, complete in this genome)
1) D-Fructose 6-phosphate => D-Glucosamine 6-phosphate. L-Glutamine + D-Fructose 6-phosphate <=> L-Glutamate + D-Glucosamine 6-phosphate (R00768, EC 2.6.1.16). Catalysed by glutamine---fructose-6-phosphate transaminase (isomerizing): GFA1 (88174152).
2) D-Glucosamine 6-phosphate => N-Acetyl-D-glucosamine 6-phosphate. Acetyl-CoA + D-Glucosamine 6-phosphate <=> CoA + N-Acetyl-D-glucosamine 6-phosphate (R02058, EC 2.3.1.4). Catalysed by glucosamine-phosphate N-acetyltransferase: GNA1 (88174171).
3) N-Acetyl-D-glucosamine 6-phosphate <=> N-Acetyl-alpha-D-glucosamine 1-phosphate (R08193, EC 5.4.2.3). Catalysed by phosphoacetylglucosamine mutase: AGM1 (88171967).
4) N-Acetyl-alpha-D-glucosamine 1-phosphate => UDP-N-acetyl-alpha-D-glucosamine. UTP + N-Acetyl-alpha-D-glucosamine 1-phosphate <=> Diphosphate + UDP-N-acetyl-alpha-D-glucosamine (R00416, EC 2.7.7.23). Catalysed by UDP-N-acetylglucosamine/UDP-N-acetylgalactosamine diphosphorylase: UAP1 (88172778).

UDP-Glc biosynthesis, Glc => UDP-Glc (module M00549, complete in this genome)
1) alpha-D-Glucose => alpha-D-Glucose 6-phosphate. ATP + alpha-D-Glucose <=> ADP + alpha-D-Glucose 6-phosphate (R01786, EC 2.7.1.1). Catalysed by hexokinase: HXK2 (88172340), GLK1 (88172565), HXK1 (88174984).
2) alpha-D-Glucose 6-phosphate <=> D-Glucose 1-phosphate. D-Glucose 1-phosphate <=> alpha-D-Glucose 6-phosphate (R00959, EC 5.4.2.2). Catalysed by phosphoglucomutase: PGM2 (88173777), PUMCH_003869 (88174932).
3) D-Glucose 1-phosphate <=> UDP-glucose. UTP + D-Glucose 1-phosphate <=> Diphosphate + UDP-glucose (R00289, EC 2.7.7.9). Catalysed by UTP--glucose-1-phosphate uridylyltransferase: UGP1 (88175896).

GDP-Man biosynthesis, Man => GDP-Man (module M01015, complete in this genome)
1) D-Mannose => D-Mannose 6-phosphate. ATP + D-Mannose <=> ADP + D-Mannose 6-phosphate (R01326, EC 2.7.1.1). Catalysed by hexokinase: HXK2, GLK1, HXK1.
2) D-Mannose 6-phosphate <=> D-Mannose 1-phosphate (R01818, EC 5.4.2.8). Catalysed by phosphomannomutase: PMM1 (88172066).
3) D-Mannose 1-phosphate <=> GDP-mannose. GTP + D-Mannose 1-phosphate <=> Diphosphate + GDP-mannose (R00885, EC 2.7.7.13). Catalysed by mannose-1-phosphate guanylyltransferase: SRB1 (88173440).

UDP-Gal biosynthesis, Gal => UDP-Gal (module M00554, complete in this genome)
1) alpha-D-Galactose => alpha-D-Galactose 1-phosphate. ATP + alpha-D-Galactose <=> ADP + alpha-D-Galactose 1-phosphate (R01092, EC 2.7.1.6). Catalysed by galactokinase: GAL1 (88172693).
2) alpha-D-Galactose 1-phosphate <=> UDP-alpha-D-galactose. UDP-glucose + alpha-D-Galactose 1-phosphate <=> D-Glucose 1-phosphate + UDP-alpha-D-galactose (R00955, EC 2.7.7.12). Catalysed by UDPglucose--hexose-1-phosphate uridylyltransferase: GAL7 (88172696).

Further reactions
  N-Acetyl-alpha-D-galactosamine 1-phosphate <=> UDP-N-acetyl-D-galactosamine. UTP + N-Acetyl-alpha-D-galactosamine 1-phosphate <=> Diphosphate + UDP-N-acetyl-D-galactosamine (R10183, EC 2.7.7.83). Catalysed by UDP-N-acetylglucosamine/UDP-N-acetylgalactosamine diphosphorylase: UAP1.
  D-Fructose 6-phosphate <=> D-Mannose 6-phosphate. D-Mannose 6-phosphate <=> D-Fructose 6-phosphate (R00772, EC 5.3.1.8). Catalysed by mannose-6-phosphate isomerase: PMI1 (88175670).
  UDP-glucose <=> UDP-alpha-D-galactose (R00291, EC 5.1.3.2). Catalysed by UDP-glucose 4-epimerase: GAL10 (88172694).
  UDP-N-acetyl-alpha-D-glucosamine => Chitin. UDP-N-acetyl-alpha-D-glucosamine + Chitin <=> UDP + Chitin (R02335, EC 2.4.1.16). Catalysed by chitin synthase: CHS8 (88171624), CHS1 (88171841), CHS2 (88172167), CHS3 (88176193).
  Chitin => N-Acetyl-D-glucosamine. Chitin + H2O <=> N-Acetyl-D-glucosamine + Chitin (R01206, EC 3.2.1.14). Catalysed by chitinase: CHT4 (88171696).
  D-Glucosamine => D-Glucosamine 6-phosphate. ATP + D-Glucosamine <=> ADP + D-Glucosamine 6-phosphate (R01961, EC 2.7.1.1). Catalysed by hexokinase: HXK2, GLK1, HXK1.
  Chitin => Chitosan. Chitin + n H2O <=> Chitosan + n Acetate (R02333, EC 3.5.1.41). Catalysed by chitin deacetylase: CDA2 (88176144).
  Chitin => Chitobiose. Chitin + H2O <=> Chitobiose + Chitin (R02334, EC 3.2.1.14). Catalysed by chitinase: CHT4.
  Chitobiose => N-Acetyl-D-glucosamine. Chitobiose + H2O <=> 2 N-Acetyl-D-glucosamine (R00022, EC 3.2.1.52). Catalysed by beta-N-acetylhexosaminidase: NGS1 (88175579).
  alpha-D-Glucose 6-phosphate <=> beta-D-Fructose 6-phosphate (R02740, EC 5.3.1.9). Catalysed by glucose-6-phosphate isomerase: PGI1 (88173384).
  alpha-D-Glucose 6-phosphate <=> D-Fructose 6-phosphate (R13199, EC 5.3.1.9). Catalysed by glucose-6-phosphate isomerase: PGI1.
  D-Fructose => D-Fructose 6-phosphate. ATP + D-Fructose <=> ADP + D-Fructose 6-phosphate (R00760, EC 2.7.1.1). Catalysed by hexokinase: HXK2, GLK1, HXK1.

Modules complete in this genome
  UDP-Glc biosynthesis, Glc => UDP-Glc (M00549)
  UDP-Gal biosynthesis, Gal => UDP-Gal (M00554)
  UDP-GlcNAc biosynthesis, eukaryotes, Fru-6P => UDP-GlcNAc (M00892)
  GDP-Man biosynthesis, Man => GDP-Man (M01015)
  GDP-Man biosynthesis, Fru-6P => GDP-Man (M01000)
